# CD55
Organism: Homo sapiens
Evidence: text mining, prediction, high-throughput screens or automatic expansion of pathway diagrams; not curated as such by hand
Identifier: P08174
Protein name: Complement decay-accelerating factor

Text-mined or predicted regulation:
- DNMT1 (DNA (cytosine-5)-methyltransferase 1) induces transcription of CD55 [ExTRI; PMID 23284745]
- FOXO3 (Forkhead box protein O3) induces transcription of CD55 [TFactS, DoRothEA confidence D; PMID 12351634]
- KDM5A (Lysine-specific demethylase 5A) induces transcription of CD55 [ExTRI; PMID 20406991]
- Transcription factors without a cited paper, each regulates transcription of CD55: ATF1, CEBPG, ELF3, FOXJ2, FOXK2, FOXM1, GATA6, HMBOX1, IRF1, JUN, NR1H2, POU2F1, SOX6, SPI1, SPIB, TBP, ZHX1, ZNF207, ZNF318, ZNF589 [ReMap, DoRothEA confidence D]; CEBPA, CTCF, E2F4, ESR1, FOS, GATA2, HNF4A, STAT1, TAL1 [PAZAR, DoRothEA confidence D]; CREB1 [RegNetwork, TRED, DoRothEA confidence D]; EP300, GTF2F1, MYC, RAD21, SMARCA4, TFAP2A, ZZZ3 [ENCODE-proximal]; FOXA1, GATA3, TFAP2C [ENCODE-proximal, PAZAR, DoRothEA confidence D]; JUND [ENCODE-proximal, ReMap, DoRothEA confidence D]; MAFF [ARACNe-GTEx, ReMap, DoRothEA confidence C]; STAT3 [ARACNe-GTEx, ENCODE-proximal, ReMap, DoRothEA confidence C]